Organism: endosymbiont of Tevnia jerichonana (vent Tica). Proteins placed by automatic annotation (unreviewed entries).

Member: S-methyl-5'-thioinosine phosphorylase (EC 2.4.2.44). Genes: mtnP (TevJSym_ah00590, G2FEB0)
  S-methyl-5'-thioinosine + phosphate = 5-(methylsulfanyl)-alpha-D-ribose 1-phosphate + hypoxanthine [RHEA:30643]

Pathway: purine nucleoside salvage (purine metabolism) in endosymbiont of Tevnia jerichonana (vent Tica).
